Organism: Notothenia coriiceps. Proteins placed by automatic annotation (unreviewed entries).

Sub-pathway: N-acetyl-alpha-D-glucosamine 1-phosphate from alpha-D-glucosamine 6-phosphate (route I)
Step 1 of 2: glucosamine-phosphate N-acetyltransferase (EC 2.3.1.4). Genes: gnpnat1 (A0A6I9MUY4)
  D-glucosamine 6-phosphate + acetyl-CoA = N-acetyl-D-glucosamine 6-phosphate + CoA + H(+) [RHEA:10292]
Step 2 of 2: phosphoacetylglucosamine mutase (EC 5.4.2.3). Genes: pgm3 (A0A6I9PT29)
  N-acetyl-alpha-D-glucosamine 1-phosphate = N-acetyl-D-glucosamine 6-phosphate [RHEA:23804]

Sub-pathway: alpha-D-glucosamine 6-phosphate from D-fructose 6-phosphate
Step 1 of 1: glutamine--fructose-6-phosphate transaminase (isomerizing) (EC 2.6.1.16). Genes: gfpt2 (A0A6I9PYC9)
  D-fructose 6-phosphate + L-glutamine = D-glucosamine 6-phosphate + L-glutamate [RHEA:13237]

Pathway: UDP-N-acetyl-alpha-D-glucosamine biosynthesis (nucleotide-sugar biosynthesis) in Notothenia coriiceps.
